Organism: Beta vulgaris subsp. vulgaris
Source: SugarbeetCyc enzyme list, placed on PMN pathways by enzyme name (computationally predicted pathway/genome database)

Steps:
1. 5-phospho-α-D-ribose 1-diphosphate + uracil => diphosphate + UMP (EC 2.4.2.9)
   enzyme: uracil phosphoribosyltransferase, encoded by BV1_011580_MKWP, BV4_091030_HHUJ, BV1_019800_JWMR, BV_004560_RCSG, BV2_037930_UZHR, BV_025640_QRTQ

Genes (6): BV1_011580_MKWP, BV4_091030_HHUJ, BV1_019800_JWMR, BV_004560_RCSG, BV2_037930_UZHR, BV_025640_QRTQ

This is the pathway pyrimidine nucleobases salvage I

Identifier: PWY-7183
Synonyms: uracil salvage
Pathway class: Pyrimidine Nucleotide Salvage
Part of: superpathway of pyrimidine ribonucleosides salvage; superpathway of pyrimidine nucleobases salvage
Linked pathways: UMP -> UTP and CTP de novo biosynthesis
Evidence in the reference record: experimental

Summary (from the reference record of this pathway):
General Background The essential ribonucleoside triphosphates (UTP and CTP) can be synthesized either de novo (see superpathway of pyrimidine ribonucleotides de novo biosynthesis) or by utilizing free pyrimidine bases (uracil and cytosine) or their nucleosides (uridine and cytidine) by importing them from the environment. Both free bases and nucleosides can be imported into the cell by specialized transporters [PMID 8982282, 22616996, 22857534]. On the other hand, nucleotides (which are phosphorylated) can not be imported due to their negative charge, and thus can not be salvaged from the environment. Salvage is very important for many types of organisms and cells. Studies with the plant Arabidopsis thaliana showed that uracil salvage is necessary for early development [PMID 19563437] and that uridine salvage plays a crucial role in photoassimilate allocation and partioning [PMID 21828290]. The inability to salvage uracil caused a light-dependent dramatic pale-green to albino phenotype, dwarfism and the inability to produce viable progeny in loss-of-function mutants [PMID 19563437]. In mammals it is generally accepted that only the liver and kidney maintain de novo pyrimidine and purine synthesis, and supply other tissues and organs, including the brain, with pyrimidine nucleosides (mainly uridine) and purine nucleosides and bases for nucleotide synthesis [PMID 11782482, 15772079, 16769123]. Any of the pyrimidine bases and pyrimidine nucleosides can in theory serve as a total source of pyrimidine for ribonucleoside triphosphates biosynthesis (and subsequently for deoxyribonucleoside triphosphates synthesis). It is well documented that yeast prefer to salvage nucleobases, while animals prefer the salvage of nucleosides. About This Pathway The key enzyme in the salvage of the pyrimidine nucleobase uracil is uracil phosphoribosyltransferase (UPRT) (EC 2.4.2.9), which transfers a phosphoribosyl group from 5-phospho-α-D-ribose 1-diphosphate (PRPP) to uracil, generating UMP in a single step. The enzyme is found in archaea, bacteria, lower eukaryotes and plants [PMID 16660311, 216696, 2189783, 8856065, 11773618, 14658380]. This pathway was shown to be the major route for uracil salvage in potato tubers [PMID 12244448]. Mammals lack the enzyme, and thereby are unable to perform the one-step salvage of uracil [PMID 15685165] and are limited to recycling pyrimidine nucleosides via uridine kinases (see pyrimidine ribonucleosides salvage I). Some archaea, bacteria and lower eukaryotes that possess the enzyme cytosine deaminase (EC 3.5.4.1) are also able to salvage exogenously supplied cytosine by converting it to uracil (see pyrimidine nucleobases salvage II).
